D-gluconate degradation in Rhizopus stolonifer

Class: Carbohydrate acid metabolism. Proteins placed by automatic annotation (unreviewed entries).

Member: gluconokinase (EC 2.7.1.12). Genes: CU098_006525 (A0A367KKN2)
  D-gluconate + ATP = 6-phospho-D-gluconate + ADP + H(+) [RHEA:19433]
